Tyrosinemia Type 2 (or Richner-Hanhart Syndrome) (SMP0120733, PW121992)

Organism: Rattus norvegicus
Category: Disease
Propagated by homology from PW000120

Description
Tyrosinemia II also known as Richner-Hanhart syndrome is an autosomal recessive disorder caused by a mutation in the TAT gene the encodes for tyrosine aminotransferase. A defect in this enzyme causes excess tyrosine to accumulate in the blood and urine, tyrosine crystals to form in the cornea, and increased excretion in the urine of 4-hydroxyphenylpyruvic acid, hydroxyphenyllactic acid, and p-hydroxyphenylacetic acid. Symptoms commonly appear in early childhood and include: mental retardation, photophobia (increased sensitivity to light), excessive tearing, eye redness and pain and skin lesions of the palms and soles. The patient is treated with restriction of dietary phenylalanine and tyrosine. Sometimes a tyrosine degradation inhibitor is also used to prevents the formation of fumarylacetoacetate from tyrosine. Trosinemia II is commonly misdiagnosed as herpes simplex keratitis.

Proteins
Aspartate aminotransferase, cytoplasmic (Got1, Q6P721); Maleylacetoacetate isomerase (Gstz1, B0BNI1); Homogentisate 1, 2-dioxygenase (Hgd, G3V6C2); Fumarylacetoacetase (Fah, P25093); Amine oxidase [flavin-containing] A (Maoa, Q63817); Tyrosine aminotransferase (Tat, Q5EBB6); Phenylalanine-4-hydroxylase (Pah, P04176); Phenylalanine--tRNA ligase alpha subunit (Farsa, Q505J8); Tyrosine--tRNA ligase, cytoplasmic (Yars1, Q4KM49); 4-hydroxyphenylpyruvate dioxygenase (Hpd, O88655); Phenylalanyl-tRNA synthetase subunit beta (Farsb, Q68FT7)

Metabolites
4-Fumarylacetoacetic acid; 4-Hydroxyphenylpyruvic acid; 4a-Hydroxytetrahydrobiopterin; Acetoacetic acid; Adenosine monophosphate; Adenosine triphosphate; Ammonia; Carbon dioxide; Fumaric acid; Homogentisic acid; Hydrogen peroxide; L-Glutamic acid; L-Phenylalanine; L-Tyrosine; L-erythro-tetrahydrobiopterin; Maleylacetoacetic acid; Oxoglutaric acid; Oxygen; Phenylpyruvic acid; Pyrophosphate; Water

Reactions and transport
1. L-Phenylalanine + Oxygen + L-erythro-tetrahydrobiopterin => L-Tyrosine + 4a-Hydroxytetrahydrobiopterin; catalyst: Phenylalanine-4-hydroxylase (Pah); EC 1.14.16.1; in Cytoplasm
2. Adenosine triphosphate + tRNA(Tyr) + L-Tyrosine => Adenosine monophosphate + L-Tyrosyl-tRNA(Tyr) + Pyrophosphate; catalyst: Tyrosine--tRNA ligase, cytoplasmic (Yars1); EC 6.1.1.1; in Cytoplasm
3. Water + Oxygen + L-Tyrosine => 4-Hydroxyphenylpyruvic acid + Hydrogen peroxide + Ammonia; catalyst: Amine oxidase [flavin-containing] A (Maoa); EC 1.4.3.2; in Lysosome
4. Oxygen + 4-Hydroxyphenylpyruvic acid => Homogentisic acid + Carbon dioxide; catalyst: 4-hydroxyphenylpyruvate dioxygenase (Hpd); EC 1.13.11.27; in Cytoplasm
5. Oxygen + Homogentisic acid => Maleylacetoacetic acid; catalyst: Homogentisate 1, 2-dioxygenase (Hgd); EC 1.13.11.5; in Cytoplasm
6. Maleylacetoacetic acid => 4-Fumarylacetoacetic acid; catalyst: Maleylacetoacetate isomerase (Gstz1); in Cytoplasm
7. Water + 4-Fumarylacetoacetic acid => Acetoacetic acid + Fumaric acid; catalyst: Fumarylacetoacetase (Fah); EC 3.7.1.2; in Cytoplasm
8. Oxoglutaric acid + L-Tyrosine <=> L-Glutamic acid + 4-Hydroxyphenylpyruvic acid; catalyst: Tyrosine aminotransferase (Tat); EC 2.6.1.5; in Cytoplasm
9. Water + Oxygen + L-Phenylalanine => Phenylpyruvic acid + Hydrogen peroxide + Ammonia; catalyst: Amine oxidase [flavin-containing] A (Maoa); EC 1.4.3.2; in Lysosome
10. L-Phenylalanine + Oxoglutaric acid <=> Phenylpyruvic acid + L-Glutamic acid; catalyst: Aspartate aminotransferase, cytoplasmic (Got1), Tyrosine aminotransferase (Tat); in Cytoplasm
11. L-Phenylalanine + tRNA(Phe) + Adenosine triphosphate => Adenosine monophosphate + L-Phenylalanyl-tRNA(Phe) + Pyrophosphate; catalyst: Phenylalanine--tRNA ligase (Farsa, Farsb); EC 6.1.1.20; in Cytoplasm

Linked pathways
Citric Acid Cycle (SMP0000057) via Acetoacetic acid, Fumaric acid; Tyrosine Metabolism (SMP0000006) via L-Tyrosine; Catecholamine Biosynthesis (SMP0000012) via L-Tyrosine

References
PMID 7648039